Organism: Triticum dicoccoides
Source: MapMan bin assignment (PLAZA 5.0)

Genes assigned to this bin (2):
- LOC119317175 (adenosine kinase 2-like)
- LOC119324822 (adenosine kinase 2)

MapMan bin: Nucleotide metabolism > purines > salvage pathway > adenosine kinase
Identifier: 6.1.3.3
Parent bin: Nucleotide metabolism > purines > salvage pathway
